One subsystem of AGORA2 Brachyspira aalborgi PC4597II, a genome-scale metabolic model of Brachyspira aalborgi PC4597II, version 2.01: 13 reactions and 8 genes.

1. 1-deoxy-D-xylulose 5-phosphate synthase, EC 4.1.3.37
   Glyceraldehyde 3-phosphate + H+ + Pyruvate → CO2 + 1-deoxy-D-xylulose 5-phosphate  (cytosol)
   Genes: Brachyspira_aalborgi_PC4597II__.RAST.CDS.2527

2. 1-deoxy-D-xylulose reductoisomerase, reversible, EC 1.1.1.267
   1-deoxy-D-xylulose 5-phosphate + H+ + NADPH ⇌ 2-C-methyl-D-erythritol 4-phosphate + NADP+  (cytosol)
   Genes: Brachyspira_aalborgi_PC4597II__.RAST.CDS.319

3. 2-C-methyl-D-erythritol 4-phosphate cytidylyltransferase, EC 2.7.7.60
   2-C-methyl-D-erythritol 4-phosphate + CTP + H+ → 4-(cytidine 5-diphospho)-2-C-methyl-D-erythritol + Diphosphate  (cytosol)
   Genes: Brachyspira_aalborgi_PC4597II__.RAST.CDS.1793 or Brachyspira_aalborgi_PC4597II__.RAST.CDS.2143

4. 4-(cytidine 5-diphospho)-2-C-methyl-D-erythritol kinase, EC 2.7.1.148
   4-(cytidine 5-diphospho)-2-C-methyl-D-erythritol + ATP → 2-phospho-4-(cytidine 5-diphospho)-2-C-methyl-D-erythritol + ADP + H+  (cytosol)
   Genes: Brachyspira_aalborgi_PC4597II__.RAST.CDS.1523

5. 2-C-methyl-D-erythritol 2,4-cyclodiphosphate synthase, EC 4.6.1.12
   2-phospho-4-(cytidine 5-diphospho)-2-C-methyl-D-erythritol → 2-C-methyl-D-erythritol 2,4-cyclodiphosphate + CMP  (cytosol)
   Genes: Brachyspira_aalborgi_PC4597II__.RAST.CDS.1358

6. 2C-methyl-D-erythritol 2,4 cyclodiphosphate dehydratase, EC 1.17.7.1
   2-C-methyl-D-erythritol 2,4-cyclodiphosphate + NADH → 1-hydroxy-2-methyl-2-(E)-butenyl 4-diphosphate + H2O + NAD+  (cytosol)
   Genes: Brachyspira_aalborgi_PC4597II__.RAST.CDS.147

7. 1-hydroxy-2-methyl-2-(E)-butenyl 4-diphosphate reductase (dmpp), EC 1.17.1.2
   1-hydroxy-2-methyl-2-(E)-butenyl 4-diphosphate + H+ + NADH → Dimethylallyl diphosphate + H2O + NAD+  (cytosol)
   Genes: Brachyspira_aalborgi_PC4597II__.RAST.CDS.1078

8. 4-hydroxy-3-methylbut-2-enyl diphosphate reductase (NADP), reversible, EC 1.17.1.2
   1-hydroxy-2-methyl-2-(E)-butenyl 4-diphosphate + H+ + NADPH ⇌ Dimethylallyl diphosphate + H2O + NADP+  (cytosol)
   Genes: Brachyspira_aalborgi_PC4597II__.RAST.CDS.1078

9. 1-hydroxy-2-methyl-2-(E)-butenyl 4-diphosphate reductase (ipdp), EC 1.17.1.2
   1-hydroxy-2-methyl-2-(E)-butenyl 4-diphosphate + H+ + NADH → H2O + Isopentenyl diphosphate + NAD+  (cytosol)
   Genes: Brachyspira_aalborgi_PC4597II__.RAST.CDS.1078

10. all-trans-Heptaprenyltransferase, EC 2.5.1.90
   all-trans-Heptaprenyl diphosphate + Isopentenyl diphosphate → all-trans-Octaprenyl diphosphate + Diphosphate  (cytosol)

11. trans-hexaprenyltranstransferase, EC 2.5.1.30
   all-trans-Hexaprenyl diphosphate + Isopentenyl diphosphate → all-trans-Heptaprenyl diphosphate + Diphosphate  (cytosol)

12. Hexaprenyl-pyrophosphate-synthase, EC 2.5.1.83
   Farnesyl diphosphate + 3 Isopentenyl diphosphate → all-trans-Hexaprenyl diphosphate + 3 Diphosphate  (cytosol)

13. isopentenyl-diphosphateNAD(P)+ oxidoreductase, EC 1.17.1.2
   1-hydroxy-2-methyl-2-(E)-butenyl 4-diphosphate + H+ + NADPH → H2O + Isopentenyl diphosphate + NADP+  (cytosol)
   Genes: Brachyspira_aalborgi_PC4597II__.RAST.CDS.1078

Subsystem: Terpenoid backbone biosynthesis